Organism: Xanthobacter tagetidis. Proteins placed by automatic annotation (unreviewed entries).

Sub-pathway: L-glutamate 5-semialdehyde from L-glutamate
Step 1 of 2: glutamate 5-kinase (EC 2.7.2.11). Genes: proB (D9R14_11000, A0A3L7AEI4)
  L-glutamate + ATP = L-glutamyl 5-phosphate + ADP [RHEA:14877]
Step 2 of 2: glutamate-5-semialdehyde dehydrogenase (EC 1.2.1.41). Genes: proA (D9R14_11005, A0A3L7AG81)
  L-glutamate 5-semialdehyde + phosphate + NADP(+) = L-glutamyl 5-phosphate + NADPH + H(+) [RHEA:19541]

Sub-pathway: L-proline from L-glutamate 5-semialdehyde
Step 1 of 1: pyrroline-5-carboxylate reductase (EC 1.5.1.2). Genes: proC (D9R14_00920, A0A3L7AQ44)
  L-proline + NAD(+) = (S)-1-pyrroline-5-carboxylate + NADH + 2 H(+) [RHEA:14105]
  L-proline + NADP(+) = (S)-1-pyrroline-5-carboxylate + NADPH + 2 H(+) [RHEA:14109]

Pathway: L-proline biosynthesis (amino-acid biosynthesis) in Xanthobacter tagetidis.
